NADH dehydrogenase in Loktanella salsilacus 1A07899

Genome GCF_024206795.1 (Alphaproteobacteria); 15 of 15 orthologous groups present.

- NuoB, NADH:ubiquinone oxidoreductase 20 kD subunit (chain B) or related Fe-S oxidoreductase (COG0377; EC 7.1.1.2): KBW81_RS09440 (WP_175499207.1, 176 aa)
- NuoD, NADH:ubiquinone oxidoreductase 49 kD subunit (chain D) (COG0649; EC 7.1.1.2): KBW81_RS09430 (WP_090187291.1, 412 aa)
- NuoK, NADH:ubiquinone oxidoreductase subunit 11 or 4L (chain K) (COG0713; EC 7.1.1.2): KBW81_RS09360 (WP_090187326.1, 101 aa)
- NuoA, NADH:ubiquinone oxidoreductase subunit 3 (chain A) (COG0838; EC 7.1.1.2): KBW81_RS09445 (WP_090187287.1, 121 aa)
- NuoJ, NADH:ubiquinone oxidoreductase subunit 6 (chain J) (COG0839; EC 7.1.1.2): KBW81_RS09365 (WP_090187323.1, 201 aa)
- NuoC, NADH:ubiquinone oxidoreductase 27 kD subunit (chain C) (COG0852; EC 7.1.1.2): KBW81_RS09435 (WP_090187289.1, 210 aa)
- NuoH, NADH:ubiquinone oxidoreductase subunit 1 (chain H) (COG1005; EC 7.1.1.2): KBW81_RS09385 (WP_090187312.1, 345 aa)
- NuoN, NADH:ubiquinone oxidoreductase subunit 2 (chain N) (COG1007; EC 7.1.1.2): KBW81_RS09345 (WP_254246974.1, 478 aa)
- NuoM, NADH:ubiquinone oxidoreductase subunit 4 (chain M) (COG1008; EC 7.1.1.2): KBW81_RS09350 (WP_254246975.1, 513 aa)
- NuoL, Membrane H+-translocase/NADH:ubiquinone oxidoreductase subunit 5 (chain L)/Multisubunit Na+/H+ antiporter, MnhA subunit (COG1009; EC 7.1.1.2): KBW81_RS09355 (WP_254246976.1, 710 aa), KBW81_RS14175 (WP_254247615.1, 951 aa)
- NuoG, NADH dehydrogenase/NADH:ubiquinone oxidoreductase 75 kD subunit (chain G) (COG1034; EC 7.1.1.2): KBW81_RS09395 (WP_254246979.1, 669 aa)
- NuoI, Formate hydrogenlyase subunit 6/NADH:ubiquinone oxidoreductase 23 kD subunit (chain I) (COG1143; EC 7.1.1.2): KBW81_RS09380 (WP_090187315.1, 162 aa)
- NuoF, NADH:ubiquinone oxidoreductase, NADH-binding 51 kD subunit (chain F) (COG1894; EC 7.1.1.2): KBW81_RS09405 (WP_090187301.1, 427 aa), KBW81_RS10865 (WP_254247184.1, 561 aa)
- NuoE, NADH:ubiquinone oxidoreductase 24 kD subunit (chain E) (COG1905; EC 7.1.1.2): KBW81_RS09420 (WP_254246982.1, 398 aa), KBW81_RS10865 (WP_254247184.1, 561 aa)
- NDUFA12, NADH:ubiquinone oxidoreductase NDUFA12 subunit (Leigh syndrome) (COG3761): KBW81_RS05270 (WP_090184307.1, 127 aa)
